Phospholipid biosynthesis in Candidatus Bathyarchaeota archaeon

Genome GCA_020344435.1 (Other_Archaea); 1 of 8 orthologous groups present.

- PgsA, Phosphatidylglycerophosphate synthase (COG0558; EC 2.7.8.5): JSW53_01590 (UCC33722.1, 224 aa)
Not found in this genome: PlsB (COG2937), PlsC (COG0204), CdsA (COG0575), Cls (COG1502), Psd (COG0688), PgpA (COG1267), PgpB (COG0671)
